Lateral root development

Organism: Capsella rubella
Source: Plant Reactome R-CRU-9030693; GO: lateral root development (GO:0048527)

Inferred computationally, by protein orthology, from the curated rice pathway; names of forms and residue numbers follow that pathway's proteins.

Parent pathway: Root structure development
Child pathways:
- Lateral root initiation (followed by: Lateral root emergence)
- Lateral root emergence

Members (sub-pathways included) (12): Carubv10000550m, Carubv10005662m, Carubv10006645m, Carubv10010236m, Carubv10012250m, Carubv10014321m, Carubv10014507m, Carubv10016894m, Carubv10016928m, Carubv10017272m, Carubv10025185m, Carubv10026074m